Organism: Natronococcus occultus SP4, genome GCF_000328685.1 (Euryarchaeota); 3 of 4 orthologous groups of one pathway present.

- SerA, Phosphoglycerate dehydrogenase (COG0111; EC 1.1.1.95): NATOC_RS05910 (WP_015320521.1, 266 aa), NATOC_RS06020 (WP_015320544.1, 356 aa), NATOC_RS08795 (WP_174299206.1, 323 aa), NATOC_RS11870 (WP_015321694.1, 309 aa), NATOC_RS13395 (WP_015321987.1, 323 aa), NATOC_RS18285 (WP_015322971.1, 320 aa), NATOC_RS18815 (WP_015323070.1, 528 aa), NATOC_RS20610 (WP_015323433.1, 312 aa)
  (2R)-3-phosphoglycerate + NAD(+) = 3-phosphooxypyruvate + NADH + H(+)
- SerB, Phosphoserine phosphatase (COG0560; EC 3.1.3.3): NATOC_RS18835 (WP_015323074.1, 214 aa)
  (1) O-phospho-L-serine + H2O = L-serine + phosphate. (2) O-phospho-D-serine + H2O = D-serine + phosphate
- GlyA, Glycine/serine hydroxymethyltransferase (COG0112; EC 2.1.2.1): NATOC_RS07340 (WP_015320794.1, 415 aa), NATOC_RS14875 (WP_015322293.1, 416 aa), NATOC_RS15785 (WP_015322479.1, 416 aa)
  (6R)-5,10-methylene-5,6,7,8-tetrahydrofolate + glycine + H2O = (6S)-5,6,7,8-tetrahydrofolate + L-serine
Not found in this genome: SerC (COG1932)

Pathway or system: Serine biosynthesis.
